One subsystem of EMBL GEMs Pontibacter akesuensis AKS 1T, a genome-scale metabolic model of Pontibacter akesuensis AKS 1T: 7 reactions and 11 genes.
The model file names no subsystems; reactions are grouped by the subsystem or pathway that their identifiers have in BiGG, VMH, KEGG or MetaCyc, so a group may be only a fragment of its pathway.

1. D-serine dehydrogenase
   NADP+ + D-Serine <-> 2-Aminomalonate semialdehyde + H+ + NADPH  (cytosol)
   Genes: WP_068838446.1

2. L-serine dehydrogenase, EC 1.1.1.276
   NADP+ + L-Serine <-> 2-Aminomalonate semialdehyde + H+ + NADPH  (cytosol)
   Genes: WP_068836443.1 or WP_068838446.1

3. Glycine hydroxymethyltransferase, reversible, EC 2.1.2.1
   L-Serine + 5,6,7,8-Tetrahydrofolate <-> Glycine + H2O + 5,10-Methylenetetrahydrofolate  (cytosol)
   Genes: WP_068837701.1

4. Glycine C-acetyltransferase, EC 2.3.1.37
   Acetyl-CoA + Glycine <-> L-2-Amino-3-oxobutanoate + CoA  (cytosol)
   Genes: WP_068837536.1 or WP_068839772.1

5. Phosphoglycerate dehydrogenase, EC 1.1.1.95
   3-Phospho-D-glycerate + NAD+ -> 3-Phosphohydroxypyruvate + H+ + NADH  (cytosol)
   Genes: WP_068836391.1 or WP_068837039.1

6. Phosphoserine transaminase, EC 2.6.1.52
   3-Phosphohydroxypyruvate + L-Glutamate -> 2-Oxoglutarate + O-Phospho-L-serine  (cytosol)
   Genes: WP_068837040.1 or WP_068838528.1

7. L-serine deaminase, EC 4.3.1.19
   L-Serine -> Ammonium + Pyruvate  (cytosol)
   Genes: WP_068837929.1 and WP_068839645.1

Subsystem: Glycine and Serine Metabolism